One subsystem of AGORA2 Burkholderia cepacia LO6, a genome-scale metabolic model of Burkholderia cepacia LO6, version 2.01: 114 reactions and 29 genes (part 2 of 2).

63. 12-methyl-trans-tetra-dec-2-enoyl-ACPNAD+ oxidoreductase (A-specific), EC 1.3.1.9
   12-methyl-trans-tetra-dec-2-enoyl-ACP + H+ + NADH => 12-methyl-tetra-decanoyl-ACP + NAD+  (cytosol)
   MetaNetX MNXR27711

64. 12-methyl-tetra-decanoyl-ACPmalonyl-[acyl-carrier-protein] C-acyltransferase (decarboxylating), EC 2.3.1.41
   12-methyl-tetra-decanoyl-ACP + H+ + Malonyl-[acyl-carrier protein] => 14-methyl-3-oxo-hexa-decanoyl-ACP + acyl carrier protein + CO2  (cytosol)
   Genes: Burkholderia_cepacia_LO6__.RAST.CDS.3446 and Burkholderia_cepacia_LO6__.RAST.CDS.3450
   MetaNetX MNXR47559

65. 14-methyl-3-oxo-hexa-decanoyl-ACPNADP+ oxidoreductase, EC 1.1.1.100
   14-methyl-3-oxo-hexa-decanoyl-ACP + H+ + NADPH <=> 14-methyl-3-hydroxy-hexa-decanoyl-ACP + NADP+  (cytosol)
   Genes: Burkholderia_cepacia_LO6__.RAST.CDS.6019 or Burkholderia_cepacia_LO6__.RAST.CDS.2728 or Burkholderia_cepacia_LO6__.RAST.CDS.1986 or Burkholderia_cepacia_LO6__.RAST.CDS.3111 or Burkholderia_cepacia_LO6__.RAST.CDS.3448 or Burkholderia_cepacia_LO6__.RAST.CDS.4691 or Burkholderia_cepacia_LO6__.RAST.CDS.294 or Burkholderia_cepacia_LO6__.RAST.CDS.762
   MetaNetX MNXR27654

66. 14-methyl-3-hydroxy-hexa-decanoyl-ACP hydro-lyase, EC 4.2.1.59
   14-methyl-3-hydroxy-hexa-decanoyl-ACP => 14-methyl-trans-hexa-dec-2-enoyl-ACP + H2O  (cytosol)
   MetaNetX MNXR27655

67. 14mtpalm2eACP[c][e]:nad[c]P+ oxidoreductase (A-specific), EC 1.3.1.10
   14-methyl-trans-hexa-dec-2-enoyl-ACP + H+ + NADPH => 14-methyl-hexa-decanoyl-ACP + NADP+  (cytosol)
   MetaNetX MNXR27656

68. 4-methyl-pentanoyl-ACPmalonyl-[acyl-carrier-protein] C-acyltransferase (decarboxylating), EC 2.3.1.41
   4-methyl-pentanoyl-ACP + H+ + Malonyl-[acyl-carrier protein] => 6-methyl-3-oxo-heptanoyl-ACP + acyl carrier protein + CO2  (cytosol)
   Genes: Burkholderia_cepacia_LO6__.RAST.CDS.3446 and Burkholderia_cepacia_LO6__.RAST.CDS.3450
   MetaNetX MNXR47569

69. 6-methyl-3-oxo-heptanoyl-ACPNADP+ oxidoreductase, EC 1.1.1.100
   6-methyl-3-oxo-heptanoyl-ACP + H+ + NADPH <=> 6-methyl-3-hydroxy-heptanoyl-ACP + NADP+  (cytosol)
   Genes: Burkholderia_cepacia_LO6__.RAST.CDS.6019 or Burkholderia_cepacia_LO6__.RAST.CDS.1986 or Burkholderia_cepacia_LO6__.RAST.CDS.2728 or Burkholderia_cepacia_LO6__.RAST.CDS.3111 or Burkholderia_cepacia_LO6__.RAST.CDS.3448 or Burkholderia_cepacia_LO6__.RAST.CDS.294 or Burkholderia_cepacia_LO6__.RAST.CDS.4691 or Burkholderia_cepacia_LO6__.RAST.CDS.762
   MetaNetX MNXR27688

70. 3-oxoacyl-[acyl-carrier-protein] synthase (n-C6:0), EC 2.3.1.41
   Butyryl-ACP (n-C4:0ACP) + H+ + Malonyl-[acyl-carrier protein] => 3-Oxohexanoyl-[acyl-carrier protein] + acyl carrier protein + CO2  (cytosol)
   Genes: Burkholderia_cepacia_LO6__.RAST.CDS.3446 and Burkholderia_cepacia_LO6__.RAST.CDS.3450
   MetaNetX MNXR81385

71. 3-oxoacyl-[acyl-carrier-protein] reductase (n-C6:0), EC 1.1.1.100
   3-Oxohexanoyl-[acyl-carrier protein] + H+ + NADPH <=> (R)-3-Hydroxyhexanoyl-[acyl-carrier protein] + NADP+  (cytosol)
   Genes: Burkholderia_cepacia_LO6__.RAST.CDS.3111 or Burkholderia_cepacia_LO6__.RAST.CDS.1986 or Burkholderia_cepacia_LO6__.RAST.CDS.2728 or Burkholderia_cepacia_LO6__.RAST.CDS.6019 or Burkholderia_cepacia_LO6__.RAST.CDS.762 or Burkholderia_cepacia_LO6__.RAST.CDS.4691 or Burkholderia_cepacia_LO6__.RAST.CDS.294 or Burkholderia_cepacia_LO6__.RAST.CDS.3448
   MetaNetX MNXR68190

72. 6-methyl-heptanoyl-ACPmalonyl-[acyl-carrier-protein] C-acyltransferase (decarboxylating), EC 2.3.1.41
   6-methyl-heptanoyl-ACP + H+ + Malonyl-[acyl-carrier protein] => 8-methyl-3-oxo-nonanoyl-ACP + acyl carrier protein + CO2  (cytosol)
   Genes: Burkholderia_cepacia_LO6__.RAST.CDS.3446 and Burkholderia_cepacia_LO6__.RAST.CDS.3450
   MetaNetX MNXR47570

73. 8-methyl-3-oxo-nonanoyl-ACPNADP+ oxidoreductase, EC 1.1.1.100
   8-methyl-3-oxo-nonanoyl-ACP + H+ + NADPH <=> 8-methyl-3-hydroxy-nonanoyl-ACP + NADP+  (cytosol)
   Genes: Burkholderia_cepacia_LO6__.RAST.CDS.3448 or Burkholderia_cepacia_LO6__.RAST.CDS.762 or Burkholderia_cepacia_LO6__.RAST.CDS.294 or Burkholderia_cepacia_LO6__.RAST.CDS.4691 or Burkholderia_cepacia_LO6__.RAST.CDS.6019 or Burkholderia_cepacia_LO6__.RAST.CDS.3111 or Burkholderia_cepacia_LO6__.RAST.CDS.2728 or Burkholderia_cepacia_LO6__.RAST.CDS.1986
   MetaNetX MNXR27692

74. 3-oxoacyl-[acyl-carrier-protein] synthase (n-C8:0), EC 2.3.1.41
   H+ + Hexanoyl-ACP (n-C6:0ACP) + Malonyl-[acyl-carrier protein] => 3-Oxooctanoyl-[acyl-carrier protein] + acyl carrier protein + CO2  (cytosol)
   Genes: Burkholderia_cepacia_LO6__.RAST.CDS.3446 and Burkholderia_cepacia_LO6__.RAST.CDS.3450
   MetaNetX MNXR81386

75. 3-oxoacyl-[acyl-carrier-protein] reductase (n-C8:0), EC 1.1.1.100
   3-Oxooctanoyl-[acyl-carrier protein] + H+ + NADPH <=> (R)-3-Hydroxyoctanoyl-[acyl-carrier protein] + NADP+  (cytosol)
   Genes: Burkholderia_cepacia_LO6__.RAST.CDS.3448 or Burkholderia_cepacia_LO6__.RAST.CDS.4691 or Burkholderia_cepacia_LO6__.RAST.CDS.294 or Burkholderia_cepacia_LO6__.RAST.CDS.762 or Burkholderia_cepacia_LO6__.RAST.CDS.6019 or Burkholderia_cepacia_LO6__.RAST.CDS.1986 or Burkholderia_cepacia_LO6__.RAST.CDS.2728 or Burkholderia_cepacia_LO6__.RAST.CDS.3111
   MetaNetX MNXR68191

76. 8-methyl-nonanoyl-ACPmalonyl-[acyl-carrier-protein] C-acyltransferase (decarboxylating), EC 2.3.1.41
   8-methyl-nonanoyl-ACP + H+ + Malonyl-[acyl-carrier protein] => 10-methyl-3-oxo-undecanoyl-ACP + acyl carrier protein + CO2  (cytosol)
   Genes: Burkholderia_cepacia_LO6__.RAST.CDS.3446 and Burkholderia_cepacia_LO6__.RAST.CDS.3450
   MetaNetX MNXR47571

77. 10-methyl-3-oxo-undecanoyl-ACPNADP+ oxidoreductase, EC 1.1.1.100
   10-methyl-3-oxo-undecanoyl-ACP + H+ + NADPH <=> 10-methyl-3-hydroxy-undecanoyl-ACP + NADP+  (cytosol)
   Genes: Burkholderia_cepacia_LO6__.RAST.CDS.1986 or Burkholderia_cepacia_LO6__.RAST.CDS.2728 or Burkholderia_cepacia_LO6__.RAST.CDS.3111 or Burkholderia_cepacia_LO6__.RAST.CDS.6019 or Burkholderia_cepacia_LO6__.RAST.CDS.4691 or Burkholderia_cepacia_LO6__.RAST.CDS.294 or Burkholderia_cepacia_LO6__.RAST.CDS.762 or Burkholderia_cepacia_LO6__.RAST.CDS.3448
   MetaNetX MNXR27696

78. 3-hydroxyacyl-CoA dehydratase (3-hydroxyisobutyryl-CoA), EC 4.2.1.17
   2-Methylprop-2-enoyl-CoA + H2O => (S)-3-Hydroxyisobutyryl-CoA  (cytosol)
   Genes: Burkholderia_cepacia_LO6__.RAST.CDS.6211 or (Burkholderia_cepacia_LO6__.RAST.CDS.2959 or Burkholderia_cepacia_LO6__.RAST.CDS.2532 or Burkholderia_cepacia_LO6__.RAST.CDS.1625 or Burkholderia_cepacia_LO6__.RAST.CDS.1627 or Burkholderia_cepacia_LO6__.RAST.CDS.1470 or Burkholderia_cepacia_LO6__.RAST.CDS.1433 or Burkholderia_cepacia_LO6__.RAST.CDS.5374 or Burkholderia_cepacia_LO6__.RAST.CDS.5395)
   MetaNetX MNXR32870

79. 2-Methylprop-2-enoyl-CoA (2-Methylbut-2-enoyl-CoA), EC 4.2.1.17
   2-methylcrotonoyl-CoA(4-) + H2O <=> (2S,3S)-3-hydroxy-2-methylbutanoyl-CoA(4-)  (cytosol)
   Genes: (Burkholderia_cepacia_LO6__.RAST.CDS.1433 or Burkholderia_cepacia_LO6__.RAST.CDS.1470 or Burkholderia_cepacia_LO6__.RAST.CDS.2959 or Burkholderia_cepacia_LO6__.RAST.CDS.1625 or Burkholderia_cepacia_LO6__.RAST.CDS.2532 or Burkholderia_cepacia_LO6__.RAST.CDS.1627 or Burkholderia_cepacia_LO6__.RAST.CDS.5395 or Burkholderia_cepacia_LO6__.RAST.CDS.5374) or Burkholderia_cepacia_LO6__.RAST.CDS.6211
   MetaNetX MNXR1873

80. 3-hydroxyacyl-CoA dehydrogenase (2-Methylacetoacetyl-CoA), EC 1.1.1.35
   (2S,3S)-3-hydroxy-2-methylbutanoyl-CoA(4-) + NAD+ <=> 2-methylacetoacetyl-CoA(4-) + H+ + NADH  (cytosol)
   Genes: Burkholderia_cepacia_LO6__.RAST.CDS.6211 and (Burkholderia_cepacia_LO6__.RAST.CDS.6285 or Burkholderia_cepacia_LO6__.RAST.CDS.822 or Burkholderia_cepacia_LO6__.RAST.CDS.1470 or Burkholderia_cepacia_LO6__.RAST.CDS.3277 or Burkholderia_cepacia_LO6__.RAST.CDS.1625 or Burkholderia_cepacia_LO6__.RAST.CDS.2532)
   MetaNetX MNXR2909

81. Fatty-Acid- Coenzyme A Ligase (Tetradecanoate), EC 6.2.1.3
   ATP + CoA + tetradecanoate (n-C14:0) => AMP + Diphosphate + Tetradecanoyl-CoA (n-C14:0CoA)  (cytosol)
   Genes: Burkholderia_cepacia_LO6__.RAST.CDS.1002 or Burkholderia_cepacia_LO6__.RAST.CDS.4038 or Burkholderia_cepacia_LO6__.RAST.CDS.1796 or Burkholderia_cepacia_LO6__.RAST.CDS.2988

82. C160 Fatty Acid Activation, EC 6.2.1.3
   ATP + CoA + Hexadecanoate (n-C16:0) => AMP + Palmitoyl-CoA (n-C16:0CoA) + Diphosphate  (cytosol)
   Genes: Burkholderia_cepacia_LO6__.RAST.CDS.2988 or Burkholderia_cepacia_LO6__.RAST.CDS.1796 or Burkholderia_cepacia_LO6__.RAST.CDS.4038 or Burkholderia_cepacia_LO6__.RAST.CDS.1002

83. Fatty-Acid- Coenzyme A Ligase (Hexadecenoate)
   ATP + CoA + Hexadecenoate (n-C16:1) <=> AMP + Hexadecenoyl-CoA (n-C16:1CoA) + Diphosphate  (cytosol)
   Genes: Burkholderia_cepacia_LO6__.RAST.CDS.2988 or Burkholderia_cepacia_LO6__.RAST.CDS.1796 or Burkholderia_cepacia_LO6__.RAST.CDS.4038 or Burkholderia_cepacia_LO6__.RAST.CDS.1002
   MetaNetX MNXR99156

84. C180 Fatty Acid Activation, EC 6.2.1.3
   ATP + CoA + octadecanoate (n-C18:0) => AMP + Diphosphate + Stearoyl-CoA (n-C18:0CoA)  (cytosol)
   Genes: Burkholderia_cepacia_LO6__.RAST.CDS.4038 or Burkholderia_cepacia_LO6__.RAST.CDS.1002 or Burkholderia_cepacia_LO6__.RAST.CDS.2988 or Burkholderia_cepacia_LO6__.RAST.CDS.1796

85. C181 Fatty Acid Activation, EC 6.2.1.3
   ATP + CoA + octadecenoate (n-C18:1) => AMP + Octadecenoyl-CoA (n-C18:1CoA) + Diphosphate  (cytosol)
   Genes: Burkholderia_cepacia_LO6__.RAST.CDS.1796 or Burkholderia_cepacia_LO6__.RAST.CDS.2988 or Burkholderia_cepacia_LO6__.RAST.CDS.1002 or Burkholderia_cepacia_LO6__.RAST.CDS.4038

86. fatty-acid--CoA ligase (ANTEISO15), EC 6.2.1.3
   ATP + CoA + Fatty acid (Anteiso-C15:0) <=> fa4coa,Anteiso-C15:0 CoA Anteisopentadecanoyl-CoA + AMP + Diphosphate  (cytosol)
   Genes: Burkholderia_cepacia_LO6__.RAST.CDS.2988 or Burkholderia_cepacia_LO6__.RAST.CDS.1796 or Burkholderia_cepacia_LO6__.RAST.CDS.1002 or Burkholderia_cepacia_LO6__.RAST.CDS.4038
   MetaNetX MNXR27602

87. fatty-acid--CoA ligase (ANTEISO17), EC 6.2.1.3
   ATP + CoA + Fatty acid (Anteiso-C17:0) <=> fa12coa,Anteiso-C17:0 CoA Anteisoheptadecanoyl-CoA + AMP + Diphosphate  (cytosol)
   Genes: Burkholderia_cepacia_LO6__.RAST.CDS.4038 or Burkholderia_cepacia_LO6__.RAST.CDS.1002 or Burkholderia_cepacia_LO6__.RAST.CDS.2988 or Burkholderia_cepacia_LO6__.RAST.CDS.1796
   MetaNetX MNXR27605

88. fatty-acid--CoA ligase (ISO14), EC 6.2.1.3
   ATP + CoA + Fatty acid (Iso-C14:0) <=> AMP + fa1coa,Iso-C14:0 CoA Isotetradecanoyl-CoA + Diphosphate  (cytosol)
   Genes: Burkholderia_cepacia_LO6__.RAST.CDS.1796 or Burkholderia_cepacia_LO6__.RAST.CDS.2988 or Burkholderia_cepacia_LO6__.RAST.CDS.4038 or Burkholderia_cepacia_LO6__.RAST.CDS.1002
   MetaNetX MNXR27601

89. fatty-acid--CoA ligase (ISO15), EC 6.2.1.3
   ATP + CoA + Fatty acid (Iso-C15:0) <=> AMP + fa3coa,Iso-C15:0 CoA Isopentadecanoyl-CoA + Diphosphate  (cytosol)
   Genes: Burkholderia_cepacia_LO6__.RAST.CDS.4038 or Burkholderia_cepacia_LO6__.RAST.CDS.1002 or Burkholderia_cepacia_LO6__.RAST.CDS.1796 or Burkholderia_cepacia_LO6__.RAST.CDS.2988
   MetaNetX MNXR27603

90. fatty-acid--CoA ligase (ISO16), EC 6.2.1.3
   ATP + CoA + Fatty acid (iso-C16:0) <=> AMP + fa6coa,Iso-C16:0 CoA Isohexadecanoyl-CoA + Diphosphate  (cytosol)
   Genes: Burkholderia_cepacia_LO6__.RAST.CDS.4038 or Burkholderia_cepacia_LO6__.RAST.CDS.1002 or Burkholderia_cepacia_LO6__.RAST.CDS.2988 or Burkholderia_cepacia_LO6__.RAST.CDS.1796
   MetaNetX MNXR27604

91. fatty-acid--CoA ligase (ISO17), EC 6.2.1.3
   ATP + CoA + Fatty acid (Iso-C17:0) <=> AMP + fa11coa, Iso-C17:0 CoA Isoheptadecanoyl-CoA + Diphosphate  (cytosol)
   Genes: Burkholderia_cepacia_LO6__.RAST.CDS.1002 or Burkholderia_cepacia_LO6__.RAST.CDS.4038 or Burkholderia_cepacia_LO6__.RAST.CDS.1796 or Burkholderia_cepacia_LO6__.RAST.CDS.2988
   MetaNetX MNXR27606

92. fatty-acid-CoA ligase (isobutyrate), EC 6.2.1.3
   ATP + CoA + Isobutyrate, 2-Methylpropanoate => AMP + isobutyryl-CoA(4-) + Diphosphate  (cytosol)

93. 3-hydroxyacyl-CoA dehydrogenase (acetoacetyl-CoA), EC 1.1.1.35
   Acetoacetyl-CoA + H+ + NADH <=> (S)-3-hydroxybutanoyl-CoA(4-) + NAD+  (cytosol)
   Genes: (Burkholderia_cepacia_LO6__.RAST.CDS.6285 or Burkholderia_cepacia_LO6__.RAST.CDS.1470 or Burkholderia_cepacia_LO6__.RAST.CDS.822 or Burkholderia_cepacia_LO6__.RAST.CDS.3277 or Burkholderia_cepacia_LO6__.RAST.CDS.2532 or Burkholderia_cepacia_LO6__.RAST.CDS.1625) and Burkholderia_cepacia_LO6__.RAST.CDS.6211
   MetaNetX MNXR2899

94. 3-hydroxyacyl-CoA dehydratase (3-hydroxybutanoyl-CoA), EC 4.2.1.17
   (S)-3-hydroxybutanoyl-CoA(4-) <=> crotonoyl-CoA(4-) + H2O  (cytosol)
   Genes: Burkholderia_cepacia_LO6__.RAST.CDS.1433 or Burkholderia_cepacia_LO6__.RAST.CDS.1470 or Burkholderia_cepacia_LO6__.RAST.CDS.1625 or Burkholderia_cepacia_LO6__.RAST.CDS.2532 or Burkholderia_cepacia_LO6__.RAST.CDS.1627 or Burkholderia_cepacia_LO6__.RAST.CDS.2959 or Burkholderia_cepacia_LO6__.RAST.CDS.5395 or Burkholderia_cepacia_LO6__.RAST.CDS.5374
   MetaNetX MNXR1863

95. 3-hydroxyacyl-CoA dehydrogenase (3-oxohexanoyl-CoA), EC 1.1.1.35
   3-Oxohexanoyl-CoA + H+ + NADH <=> (S)-3-Hydroxyhexanoyl-CoA + NAD+  (cytosol)
   Genes: (Burkholderia_cepacia_LO6__.RAST.CDS.1625 or Burkholderia_cepacia_LO6__.RAST.CDS.2532 or Burkholderia_cepacia_LO6__.RAST.CDS.3277 or Burkholderia_cepacia_LO6__.RAST.CDS.1470 or Burkholderia_cepacia_LO6__.RAST.CDS.822 or Burkholderia_cepacia_LO6__.RAST.CDS.6285) and Burkholderia_cepacia_LO6__.RAST.CDS.6211
   MetaNetX MNXR2901

96. 3-hydroxyacyl-CoA dehydratase (3-hydroxyhexanoyl-CoA), EC 4.2.1.17
   (S)-3-Hydroxyhexanoyl-CoA <=> H2O + trans-Hex-2-enoyl-CoA  (cytosol)
   MetaNetX MNXR1866

97. 3-hydroxyacyl-CoA dehydrogenase (3-oxooctanoyl-CoA), EC 1.1.1.35
   3-Oxooctanoyl-CoA + H+ + NADH <=> (S)-3-Hydroxyoctanoyl-CoA + NAD+  (cytosol)
   Genes: Burkholderia_cepacia_LO6__.RAST.CDS.6211 and (Burkholderia_cepacia_LO6__.RAST.CDS.3277 or Burkholderia_cepacia_LO6__.RAST.CDS.1625 or Burkholderia_cepacia_LO6__.RAST.CDS.2532 or Burkholderia_cepacia_LO6__.RAST.CDS.6285 or Burkholderia_cepacia_LO6__.RAST.CDS.1470 or Burkholderia_cepacia_LO6__.RAST.CDS.822)
   MetaNetX MNXR2902

98. 3-hydroxyacyl-CoA dehydratase (3-hydroxyoctanoyl-CoA), EC 4.2.1.17
   (S)-3-Hydroxyoctanoyl-CoA <=> H2O + trans-Oct-2-enoyl-CoA  (cytosol)
   Genes: Burkholderia_cepacia_LO6__.RAST.CDS.2532 or Burkholderia_cepacia_LO6__.RAST.CDS.1625 or Burkholderia_cepacia_LO6__.RAST.CDS.1627 or Burkholderia_cepacia_LO6__.RAST.CDS.2959 or Burkholderia_cepacia_LO6__.RAST.CDS.1470 or Burkholderia_cepacia_LO6__.RAST.CDS.1433 or Burkholderia_cepacia_LO6__.RAST.CDS.5374 or Burkholderia_cepacia_LO6__.RAST.CDS.5395
   MetaNetX MNXR1867

99. acyl-CoA dehydrogenase (octanoyl-CoA), reversed, EC 1.3.8.7, 1.3.8.8
   H+ + NADH + trans-Oct-2-enoyl-CoA => NAD+ + Octanoyl-CoA (n-C8:0CoA)  (cytosol)
   Genes: Burkholderia_cepacia_LO6__.RAST.CDS.5261 or Burkholderia_cepacia_LO6__.RAST.CDS.6418 or Burkholderia_cepacia_LO6__.RAST.CDS.5508
   MetaNetX MNXR415

100. 3-hydroxyacyl-CoA dehydrogenase (3-oxodecanoyl-CoA), EC 1.1.1.35
   3-Oxodecanoyl-CoA + H+ + NADH <=> (S)-3-Hydroxydecanoyl-CoA + NAD+  (cytosol)
   Genes: (Burkholderia_cepacia_LO6__.RAST.CDS.6285 or Burkholderia_cepacia_LO6__.RAST.CDS.1470 or Burkholderia_cepacia_LO6__.RAST.CDS.822 or Burkholderia_cepacia_LO6__.RAST.CDS.3277 or Burkholderia_cepacia_LO6__.RAST.CDS.2532 or Burkholderia_cepacia_LO6__.RAST.CDS.1625) and Burkholderia_cepacia_LO6__.RAST.CDS.6211
   MetaNetX MNXR2903

101. 3-hydroxyacyl-CoA dehydratase (3-hydroxydecanoyl-CoA), EC 4.2.1.17
   (S)-3-Hydroxydecanoyl-CoA <=> trans-Dec-2-enoyl-CoA + H2O  (cytosol)
   Genes: Burkholderia_cepacia_LO6__.RAST.CDS.1470 or Burkholderia_cepacia_LO6__.RAST.CDS.1433 or Burkholderia_cepacia_LO6__.RAST.CDS.1627 or Burkholderia_cepacia_LO6__.RAST.CDS.2532 or Burkholderia_cepacia_LO6__.RAST.CDS.1625 or Burkholderia_cepacia_LO6__.RAST.CDS.2959 or Burkholderia_cepacia_LO6__.RAST.CDS.5374 or Burkholderia_cepacia_LO6__.RAST.CDS.5395
   MetaNetX MNXR1868

102. acyl-CoA dehydrogenase (decanoyl-CoA), reversed, EC 1.3.8.7, 1.3.8.8
   trans-Dec-2-enoyl-CoA + H+ + NADH => Decanoyl-CoA (n-C10:0CoA) + NAD+  (cytosol)
   Genes: Burkholderia_cepacia_LO6__.RAST.CDS.5508 or Burkholderia_cepacia_LO6__.RAST.CDS.6418 or Burkholderia_cepacia_LO6__.RAST.CDS.5261
   MetaNetX MNXR417

103. 3-hydroxyacyl-CoA dehydrogenase (3-oxododecanoyl-CoA), EC 1.1.1.35
   3-Oxododecanoyl-CoA + H+ + NADH <=> (S)-3-Hydroxydodecanoyl-CoA + NAD+  (cytosol)
   Genes: Burkholderia_cepacia_LO6__.RAST.CDS.6211 and (Burkholderia_cepacia_LO6__.RAST.CDS.1625 or Burkholderia_cepacia_LO6__.RAST.CDS.2532 or Burkholderia_cepacia_LO6__.RAST.CDS.3277 or Burkholderia_cepacia_LO6__.RAST.CDS.1470 or Burkholderia_cepacia_LO6__.RAST.CDS.822 or Burkholderia_cepacia_LO6__.RAST.CDS.6285)
   MetaNetX MNXR2904

104. 3-hydroxyacyl-CoA dehydratase (3-hydroxydodecanoyl-CoA), EC 4.2.1.17
   (S)-3-Hydroxydodecanoyl-CoA <=> trans-Dodec-2-enoyl-CoA + H2O  (cytosol)
   Genes: Burkholderia_cepacia_LO6__.RAST.CDS.1625 or Burkholderia_cepacia_LO6__.RAST.CDS.2532 or Burkholderia_cepacia_LO6__.RAST.CDS.1627 or Burkholderia_cepacia_LO6__.RAST.CDS.2959 or Burkholderia_cepacia_LO6__.RAST.CDS.1470 or Burkholderia_cepacia_LO6__.RAST.CDS.1433 or Burkholderia_cepacia_LO6__.RAST.CDS.5374 or Burkholderia_cepacia_LO6__.RAST.CDS.5395
   MetaNetX MNXR1869

105. acyl-CoA dehydrogenase (dodecanoyl-CoA), reversed, EC 1.3.8.7, 1.3.8.8
   trans-Dodec-2-enoyl-CoA + H+ + NADH => Dodecanoyl-CoA (n-C12:0CoA) + NAD+  (cytosol)
   Genes: Burkholderia_cepacia_LO6__.RAST.CDS.5508 or Burkholderia_cepacia_LO6__.RAST.CDS.5261 or Burkholderia_cepacia_LO6__.RAST.CDS.6418
   MetaNetX MNXR419

106. 3-hydroxyacyl-CoA dehydrogenase (3-oxotetradecanoyl-CoA), EC 1.1.1.35
   3-Oxotetradecanoyl-CoA + H+ + NADH <=> (S)-3-Hydroxytetradecanoyl-CoA + NAD+  (cytosol)
   Genes: (Burkholderia_cepacia_LO6__.RAST.CDS.3277 or Burkholderia_cepacia_LO6__.RAST.CDS.1625 or Burkholderia_cepacia_LO6__.RAST.CDS.2532 or Burkholderia_cepacia_LO6__.RAST.CDS.6285 or Burkholderia_cepacia_LO6__.RAST.CDS.822 or Burkholderia_cepacia_LO6__.RAST.CDS.1470) and Burkholderia_cepacia_LO6__.RAST.CDS.6211
   MetaNetX MNXR2905

107. 3-hydroxyacyl-CoA dehydratase (3-hydroxytetradecanoyl-CoA), EC 4.2.1.17
   (S)-3-Hydroxytetradecanoyl-CoA <=> H2O + trans-Tetradec-2-enoyl-CoA  (cytosol)
   Genes: Burkholderia_cepacia_LO6__.RAST.CDS.2959 or Burkholderia_cepacia_LO6__.RAST.CDS.2532 or Burkholderia_cepacia_LO6__.RAST.CDS.1625 or Burkholderia_cepacia_LO6__.RAST.CDS.1627 or Burkholderia_cepacia_LO6__.RAST.CDS.1433 or Burkholderia_cepacia_LO6__.RAST.CDS.1470 or Burkholderia_cepacia_LO6__.RAST.CDS.5395 or Burkholderia_cepacia_LO6__.RAST.CDS.5374
   MetaNetX MNXR1870

108. acyl-CoA dehydrogenase (tetradecanoyl-CoA), reversed, EC 1.3.8.7, 1.3.8.8
   H+ + NADH + trans-Tetradec-2-enoyl-CoA => NAD+ + Tetradecanoyl-CoA (n-C14:0CoA)  (cytosol)
   Genes: Burkholderia_cepacia_LO6__.RAST.CDS.5261 or Burkholderia_cepacia_LO6__.RAST.CDS.6418 or Burkholderia_cepacia_LO6__.RAST.CDS.5508
   MetaNetX MNXR421

109. 3-hydroxyacyl-CoA dehydrogenase (3-oxohexadecanoyl-CoA), EC 1.1.1.35
   3-oxopalmitoyl-CoA(4-) + H+ + NADH <=> (S)-3-Hydroxyhexadecanoyl-CoA + NAD+  (cytosol)
   Genes: (Burkholderia_cepacia_LO6__.RAST.CDS.6285 or Burkholderia_cepacia_LO6__.RAST.CDS.822 or Burkholderia_cepacia_LO6__.RAST.CDS.1470 or Burkholderia_cepacia_LO6__.RAST.CDS.3277 or Burkholderia_cepacia_LO6__.RAST.CDS.1625 or Burkholderia_cepacia_LO6__.RAST.CDS.2532) and Burkholderia_cepacia_LO6__.RAST.CDS.6211
   MetaNetX MNXR2906

110. 3-hydroxyacyl-CoA dehydratase (3-hydroxyhexadecanoyl-CoA), EC 4.2.1.17
   (S)-3-Hydroxyhexadecanoyl-CoA <=> H2O + trans-Hexadec-2-enoyl-CoA  (cytosol)
   Genes: Burkholderia_cepacia_LO6__.RAST.CDS.5395 or Burkholderia_cepacia_LO6__.RAST.CDS.5374 or Burkholderia_cepacia_LO6__.RAST.CDS.1433 or Burkholderia_cepacia_LO6__.RAST.CDS.1470 or Burkholderia_cepacia_LO6__.RAST.CDS.2959 or Burkholderia_cepacia_LO6__.RAST.CDS.1627 or Burkholderia_cepacia_LO6__.RAST.CDS.2532 or Burkholderia_cepacia_LO6__.RAST.CDS.1625
   MetaNetX MNXR1871

111. acyl-CoA dehydrogenase (hexadecanoyl-CoA), irreversible, EC 1.3.8.7, 1.3.8.8
   H+ + trans-Hexadec-2-enoyl-CoA + NADH => NAD+ + Palmitoyl-CoA (n-C16:0CoA)  (cytosol)
   Genes: Burkholderia_cepacia_LO6__.RAST.CDS.5508 or Burkholderia_cepacia_LO6__.RAST.CDS.6418 or Burkholderia_cepacia_LO6__.RAST.CDS.5261
   MetaNetX MNXR423

112. 3-hydroxyadipyl-CoA dehydrogenase (NADH), EC 1.1.1.35
   (3S)-3-Hydroxyadipyl-CoA + NAD+ => H+ + NADH + 3-Oxoadipyl-CoA  (cytosol)
   Genes: Burkholderia_cepacia_LO6__.RAST.CDS.6211 and (Burkholderia_cepacia_LO6__.RAST.CDS.6285 or Burkholderia_cepacia_LO6__.RAST.CDS.1470 or Burkholderia_cepacia_LO6__.RAST.CDS.822 or Burkholderia_cepacia_LO6__.RAST.CDS.3277 or Burkholderia_cepacia_LO6__.RAST.CDS.1625 or Burkholderia_cepacia_LO6__.RAST.CDS.2532)
   MetaNetX MNXR60328

113. beta-ketoacyl-ACP synthase, EC 2.3.1.41
   Acetyl-ACP + H+ + Malonyl-[acyl-carrier protein] => acyl carrier protein + Acetoacetyl-ACP + CO2  (cytosol)
   Genes: Burkholderia_cepacia_LO6__.RAST.CDS.3450 and Burkholderia_cepacia_LO6__.RAST.CDS.3446
   MetaNetX MNXR83172

114. 3-oxoacyl-[acyl-carrier-protein] reductase (n-C4:0), EC 1.1.1.100
   Acetoacetyl-ACP + H+ + NADPH <=> (3R)-3-Hydroxyacyl-[acyl-carrier protein] + NADP+  (cytosol)
   Genes: Burkholderia_cepacia_LO6__.RAST.CDS.4691 or Burkholderia_cepacia_LO6__.RAST.CDS.294 or Burkholderia_cepacia_LO6__.RAST.CDS.762 or Burkholderia_cepacia_LO6__.RAST.CDS.3448 or Burkholderia_cepacia_LO6__.RAST.CDS.2728 or Burkholderia_cepacia_LO6__.RAST.CDS.1986 or Burkholderia_cepacia_LO6__.RAST.CDS.3111 or Burkholderia_cepacia_LO6__.RAST.CDS.6019
   MetaNetX MNXR74285

Subsystem: Fatty acid synthesis